4 hydroxyphenylacetate catabolism in Pseudoalteromonas luteoviolacea S4054249
Subsystem of EMBL GEMs Pseudoalteromonas luteoviolacea S4054249, a genome-scale metabolic model of Pseudoalteromonas luteoviolacea S4054249. It holds 5 reactions and 3 genes.
The model file names no subsystems; reactions are grouped by the subsystem or pathway that their identifiers have in BiGG, VMH, KEGG or MetaCyc, so a group may be only a fragment of its pathway.

- FADH2 + O2 + 4-Hydroxyphenylacetate -> FAD + H2O + 3-4-Dihydroxyphenylacetate in the cytosol. 4 hydroxyphenylacetate 3 monooxygenase FADH2 (EC 1.14.14.9), encoded by WP_046357820.1.
- O2 + 3-4-Dihydroxyphenylacetate -> H+ + 2-Hydroxy-5-carboxymethylmuconate-Semialdehyde in the cytosol. 3 4 dihydroxyphenylacetate 2 3 dioxygenase (EC 1.13.11.15), no gene assigned.
- H2O + NAD+ + 2-Hydroxy-5-carboxymethylmuconate-Semialdehyde -> 2 H+ + NADH + 5-Carboxymethyl-2-hydroxymuconate in the cytosol. 4 carboxy 2 hydroxymuconate 6 semialdehyde dehydrogenase (EC 1.2.1.60), encoded by WP_046357263.1.
- H+ + NADH + O2 + 4-Hydroxyphenylacetate -> H2O + NAD+ + 3-4-Dihydroxyphenylacetate in the cytosol. 4 hydroxyphenylacetate 3 monooxygenase nadh (EC 1.14.14.9), encoded by WP_046357820.1.
- H+ + 5-Carboxy-2-oxohept-3-enedioate -> CO2 + 2-Hydroxyhepta-2-4-dienedioate in the cytosol. 5 carboxy 2 oxohept 3 enedioate decarboxylation, encoded by WP_046357849.1.

Genes: WP_046357820.1, WP_046357263.1, WP_046357849.1